Cell division > plastid division > contractile complex
Cucumis sativus, MapMan bin assignment (MapMan store resource 536)

Identifier: 13.5.1
Parent bin: Cell division > plastid division
Child terms with annotated genes: Cell division > plastid division > contractile complex > FtsZ prokaryotic-tubulin filaments (3); Cell division > plastid division > contractile complex > assembly regulator (ARC6) (1); Cell division > plastid division > contractile complex > dynamin-like protein (ARC5) (1); Cell division > plastid division > contractile complex > ARC5-recruitment factor (PDV) (3)

Cell division > plastid division > contractile complex > FtsZ prokaryotic-tubulin filaments (3):
csav3_3g004580, csav3_3g037240, csav3_6g040670

Cell division > plastid division > contractile complex > assembly regulator (ARC6) (1):
- csav3_2g029290

Cell division > plastid division > contractile complex > dynamin-like protein (ARC5) (1):
- csav3_7g006040

Cell division > plastid division > contractile complex > ARC5-recruitment factor (PDV) (3):
csav3_2g014470 csav3_3g021850 csav3_7g010190
